L-phenylalanine biosynthesis in Chromatium okenii

Class: Amino-acid biosynthesis. Proteins placed by automatic annotation (unreviewed entries).

Sub-pathway: phenylpyruvate from prephenate
Step 1 of 1: prephenate dehydratase (EC 4.2.1.51); chorismate mutase (EC 5.4.99.5). Genes: CXB77_03200 (A0A2S7XU25)
  prephenate + H(+) = 3-phenylpyruvate + CO2 + H2O [RHEA:21648]
  chorismate = prephenate [RHEA:13897]
